KCNQ1: predicted functional interactions
Reactome functional interaction network. Organism: Homo sapiens.

- KCNQ1 has a predicted functional interaction (classifier score) with KCNQ2 (0.88).